Organism: Homo sapiens
Evidence: text mining, prediction, high-throughput screens or automatic expansion of pathway diagrams; not curated as such by hand

Text-mined or predicted regulation:
1. Transcription factors without a cited paper, each regulates transcription of [this gene product]: CEBPA, CTCF, E2F4, EGR1, FOXA1, MITF, TFAP2C, ZNF263 [PAZAR, DoRothEA confidence D]; ETS1 [HOCOMOCO, PAZAR, DoRothEA confidence C]

Intercellular roles and location: intracellular

Target: ANGEL1
Identifier: Q9UNK9
Protein name: RNA 2',3'-cyclic phosphatase ANGEL1